Tetrahydrofolate interconversion in Mycobacterium aquaticum

Class: One-carbon metabolism. Proteins placed by automatic annotation (unreviewed entries).

Member: glycine hydroxymethyltransferase (EC 2.1.2.1). Genes: glyA (BST13_18025, A0A1X0AWL0), glyA (BST13_14555, A0A1X0AZE2), glyA (BST13_09990, A0A1X0B3U0), glyA (BST13_02885, A0A1X0BBL9)
  (6R)-5,10-methylene-5,6,7,8-tetrahydrofolate + glycine + H2O = (6S)-5,6,7,8-tetrahydrofolate + L-serine [RHEA:15481]
Member: methylenetetrahydrofolate reductase (NADH) (EC 1.5.1.54); methylenetetrahydrofolate reductase [NAD(P)H] (EC 1.5.1.20). Genes: BST13_02795 (A0A1X0BA68)
  (6S)-5-methyl-5,6,7,8-tetrahydrofolate + NAD(+) = (6R)-5,10-methylene-5,6,7,8-tetrahydrofolate + NADH + H(+) [RHEA:19821]
Member: methylenetetrahydrofolate dehydrogenase (NADP(+)) (EC 1.5.1.5); methenyltetrahydrofolate cyclohydrolase (EC 3.5.4.9). Genes: folD (BST13_36385, A0A1W9ZXF3)
  (6R)-5,10-methylene-5,6,7,8-tetrahydrofolate + NADP(+) = (6R)-5,10-methenyltetrahydrofolate + NADPH [RHEA:22812]
  (6R)-5,10-methenyltetrahydrofolate + H2O = (6R)-10-formyltetrahydrofolate + H(+) [RHEA:23700]
